One subsystem of Path2Models BMID000000140930, a genome-scale metabolic model of Volvox carteri f. nagariensis: 3 reactions and 1 gene.
The model assigns no subsystems; reactions are grouped by the KEGG pathway of their KEGG reaction, so a group may be only a fragment of its pathway. Arrows are two-way because the pipeline did not curate directions.

- NH4(+) + 5-amino-2-oxopentanoic acid zwitterion + hydrogen peroxide ⇌ D-ornithinium(1+) + H2O + dioxygen in the intracellular. D-Ornithine:oxygen oxidoreductase (deaminating) (EC 1.4.3.3), encoded by VOLCADRAFT_69505.
- D-argininium(1+) + H2O + dioxygen ⇌ 5-guanidino-2-oxopentanoate + NH4(+) + hydrogen peroxide in the intracellular. D-Arginine:oxygen oxidoreductase (deaminating) (EC 1.4.3.3), encoded by VOLCADRAFT_69505.
- D-ornithinium(1+) + a 2-oxocarboxylate ⇌ 5-amino-2-oxopentanoic acid zwitterion + a D-amino acid in the intracellular. D-Ornithine:2-oxoglutarate aminotransferase (EC 2.6.1.21), encoded by VOLCADRAFT_69505.

Subsystem: D-Arginine and D-ornithine metabolism